UDP-N-acetyl-alpha-D-glucosamine biosynthesis in Marinobacter vulgaris

Class: Nucleotide-sugar biosynthesis. Proteins placed by automatic annotation (unreviewed entries).

Sub-pathway: UDP-N-acetyl-alpha-D-glucosamine from N-acetyl-alpha-D-glucosamine 1-phosphate
Step 1 of 1: UDP-N-acetylglucosamine diphosphorylase (EC 2.7.7.23); glucosamine-1-phosphate N-acetyltransferase (EC 2.3.1.157). Genes: glmU (DIT71_05735, A0A2V3ZNX9)
  N-acetyl-alpha-D-glucosamine 1-phosphate + UTP + H(+) = UDP-N-acetyl-alpha-D-glucosamine + diphosphate [RHEA:13509]
  alpha-D-glucosamine 1-phosphate + acetyl-CoA = N-acetyl-alpha-D-glucosamine 1-phosphate + CoA + H(+) [RHEA:13725]
